Pathway: Streptomycin biosynthesis - Crassaminicella indica
KEGG pathway cras00521
Organism: Crassaminicella indica (Prokaryotes > Bacteria > Clostridia > Crassaminicella)
The steps and any description are KEGG's general ones. This genome's genes are matched to them by orthology.
Class: Metabolism > Biosynthesis of other secondary metabolites

dTDP-L-Rha biosynthesis, Glc-1P => dTDP-L-Rha (module M00793, complete in this genome):
(1) D-Glucose 1-phosphate => dTDP-glucose. dTTP + D-Glucose 1-phosphate <=> Diphosphate + dTDP-glucose (R02328, EC 2.7.7.24). Catalysed by glucose-1-phosphate thymidylyltransferase: KVH43_00730.
(2) dTDP-glucose => dTDP-4-oxo-6-deoxy-D-glucose. dTDP-glucose <=> dTDP-4-oxo-6-deoxy-D-glucose + H2O (R06513, EC 4.2.1.46). Catalysed by dTDP-glucose 4,6-dehydratase: rfbB (KVH43_00740).
(3) dTDP-4-oxo-6-deoxy-D-glucose <=> dTDP-4-dehydro-beta-L-rhamnose (R06514, EC 5.1.3.13). Catalysed by dTDP-4-dehydrorhamnose 3,5-epimerase: rfbC (KVH43_00745).
(4) dTDP-4-dehydro-beta-L-rhamnose => dTDP-L-rhamnose. dTDP-L-rhamnose + NADP+ <=> dTDP-4-dehydro-beta-L-rhamnose + NADPH + H+ (R02777, EC 1.1.1.133). Catalysed by dTDP-4-dehydrorhamnose reductase: rfbD (KVH43_00735).

Further reactions:
D-Glucose 1-phosphate <=> D-Glucose 6-phosphate (R08639, EC 5.4.2.2). Catalysed by phosphoglucomutase: KVH43_02205.
D-Glucose => D-Glucose 6-phosphate. ATP + D-Glucose <=> ADP + D-Glucose 6-phosphate (R00299, EC 2.7.1.2). Catalysed by glucokinase: KVH43_02215.

Modules complete in this genome:
dTDP-L-Rha biosynthesis, Glc-1P => dTDP-L-Rha (M00793)
